Organism: Physcomitrella patens
Source: MossCyc enzyme list, placed on PMN pathways by enzyme name (computationally predicted pathway/genome database)

Reactions in order:
1. 2 geranylgeranyl diphosphate => prephytoene diphosphate + diphosphate (EC 2.5.1.32)
   no enzyme is linked to this step in the database
2. prephytoene diphosphate => 15-cis-phytoene + diphosphate (EC 2.5.1.32)
   no enzyme is linked to this step in the database
3. 15-cis-phytoene + a plastoquinone => 15,9'-di-cis-phytofluene + a plastoquinol
   enzyme: 15-cis-phytoene desaturase, encoded by Pp3c3_37260
   enzyme: 15-cis phytoene desaturase, encoded by Pp3c21_13310, Pp3c21_12310, Pp3s92_110, Pp3c2_19910
4. 15,9'-di-cis-phytofluene + a plastoquinone => 9,15,9'-tri-cis-ζ-carotene + a plastoquinol
   enzyme: 15-cis-phytoene desaturase, encoded by Pp3c3_37260
   enzyme: 15-cis phytoene desaturase, encoded by Pp3c21_13310, Pp3c21_12310, Pp3s92_110, Pp3c2_19910
5. 9,15,9'-tri-cis-ζ-carotene <=> 9,9'-di-cis-ζ-carotene (EC 5.2.1.12; spontaneous)
   enzyme: zeta-carotene isomerase, encoded by Pp3c1_22590, Pp3c17_7640
6. 9,9'-di-cis-ζ-carotene + an electron-transfer quinone => 7,9,9'-cis-neurosporene + an electron-transfer quinol
   no enzyme is linked to this step in the database
7. 7,9,9'-cis-neurosporene + an electron-transfer quinone => prolycopene + an electron-transfer quinol
   no enzyme is linked to this step in the database
8. prolycopene => all-trans-lycopene (EC 5.2.1.13)
   enzyme: prolycopene isomerase, encoded by Pp3c20_12140, Pp3c23_1220, Pp3c2_2830, Pp3c8_1640

Genes (11): Pp3c3_37260, Pp3c21_13310, Pp3c21_12310, Pp3s92_110, Pp3c2_19910, Pp3c1_22590, Pp3c17_7640, Pp3c20_12140, Pp3c23_1220, Pp3c2_2830, Pp3c8_1640

This is the pathway trans-lycopene biosynthesis II (oxygenic phototrophs and green sulfur bacteria)

Identifier: PWY-6475
Pathway class: Lycopene Biosynthesis
Part of: superpathway of carotenoid biosynthesis in plants
Linked pathways: geranylgeranyl diphosphate -> geranylgeranyl diphosphate biosynthesis
Evidence in the reference record: computational

Summary (from the reference record of this pathway):
General Background all-trans-lycopene is a bright red carotenoid pigment and phytochemical found in many photosynthetic organisms. Its name is derived from the name of the tomato plant, Solanum lycopersicum, in which it is found in large amounts. all-trans-lycopene is an important intermediate in the biosynthesis of many carotenoids, which are responsible for pigmentation, photosynthesis, and photo-protection in plants, algae, and other photosynthetic organisms. About This Pathway The first committed step of carotenoid biosynthesis is that of the formation of 15-cis-phytoene from all-trans-geranyl-geranyl diphosphate. This conversion is in fact a two-step reaction catalyzed by the enzyme phytoene synthase. Bacteria and plants differ in their conversion of 15-cis-phytoene to all-trans-lycopene. This pathway describes the pathway found in plant and cyanobacteria, while the bacterial pathway is described in trans-lycopene biosynthesis I (bacteria). The first committed step of carotenoid biosynthesis is that of the formation of 15-cis-phytoene from all-trans-geranyl-geranyl diphosphate. This conversion is in fact a two-step reaction catalyzed by the enzyme phytoene synthase. In plants 15-cis-phytoene then undergoes a series of four desaturation reactions leading to the formation of all-trans-lycopene via 9,15,9'-tri-cis-ζ-carotene, 9,9'-di-cis-ζ-carotene and prolycopene. To catalyze this transofrmation, plants and cyanobacteria require two phylogenetically related desaturases and two isomerases, encoded by PDS, Z-ISO, ZDS and CRTISO. The first desaturase, phytoene desaturase (PDS), removes two hydrogens and introduces trans double bonds at 11 and 11', along with a cis bond at the 9 and 9' double bond positions, producing 9,15,9'-tri-cis-ζ-carotene which is isomerized at the 15-cis double bond to 9,9'-di-cis-ζ-carotene by ζ-carotene isomerase (Z-ISO). The downstream steps in the pathway are still under investigation. In one proposed route for all-trans-lycopene formation, the second desaturase, ζ-carotene desaturase (ZDS), removes two hydrogens and introduces cis double bonds at the 7 and 7' positions, leading to formation of conjugated cis double bonds at 7,9 and 7', 9'. Finally, the second isomerase, carotene isomerase (CRTISO), isomerizes the cis double bonds at 7,9 and 7', 9', producing all-trans-lycopene [PMID 18948076, 20335404]. The accumulation of prolycopene in tangerine tomato mutants [PMID 15557094], as well as the biochemical activities tested for CRTISO and ZDS support the existence of this branch of the pathway [PMID 18948076, 15557094]. However, in vitro enzymatic assays reveal that carotene isomerase (CRTISO) can also act directly on 7,9,9'-cis-neurosporene indicating that an isomerization of this intermediate might precede the second desaturation. If this is the case, then the following reaction from 9'-cis-neurosporene to 7',9'-cis-lycopene would be expected to be catalyzed by a ZDS enzyme. The final proposed step in this pathway has not been experimentally verified but researchers hypothesize that CRTISO would catalyze this alternate reaction that leads to the production of all-trans-lycopene [PMID 15557094]. Additional assays revealed that plants use oxidized plastoquinones as electron acceptors in the desaturation sequence. Further research will be required to determine whether different plant species use one or more of these alternative routes for producing all-trans-lycopene in vivo.
